ent-kaurene biosynthesis I

Organism: Tarenaya hassleriana
Source: SpiderflowerCyc enzyme list, placed on PMN pathways by enzyme name (computationally predicted pathway/genome database)

Reaction steps:
1. geranylgeranyl diphosphate => (-)-ent-copalyl diphosphate (EC 5.5.1.13; 5.5.1.13-RXN)
   enzyme: ent-copalyl diphosphate synthase, encoded by LOC104801236
2. (-)-ent-copalyl diphosphate => diphosphate + ent-kaurene (EC 4.2.3.19; 4.2.3.19-RXN)
   enzyme: ent-kaurene synthase, encoded by LOC104812382

Genes (2): LOC104801236, LOC104812382

Identifier: PWY-5032
Pathway class: Gibberellin and Gibberellin Precursor Biosynthesis
Part of: superpathway of gibberellin GA12 biosynthesis
Linked pathways: ent-kaurene -> GA12 biosynthesis
Evidence in the reference record: experimental

Summary (from the reference record of this pathway):
General information: The biosynthesis of ent-kaurene represents the first committed step in the biosynthesis of gibberellins in the terpenoid biosynthesis. As diterpenoids, gibberellins are synthesized from the geranylgeranyl diphosphate (GGPP), which is also an essential precursor in the biosynthesis of several isoprenoids necessary for plant growth and development such as carotenoids, prenyl quinines, chlorophylls and formation of geranygeranylated proteins. GGPP synthase catalyzes the condensation of IPP (originating, in plants, from the plastidic methylerythritol phosphate pathway I) with an allylic prenyl diphosphate FPP to give GGPP. Cyclization of the linear GGPP to the tetracyclic ent-kaurene occurs in two steps; first GGPP is converted to the bicyclic compound ent-copalyl diphosphate by an enzyme called copalyl diphosphate synthase (CPS) which is then converted to ent-kaurene by an ent-kaurene synthase (KS). In Arabidopsis, these enzymes have been shown to be localized in plastids. In the fungi Gibberella fujikuroi and Phaeosphaeria spp. CPS and KS activities reside in the same protein, albeit in separate catalytic sites [PMID 9268298, 10644675, 10803977]. In plants, however, both activities are carried by two separate enzymes. In Arabidopsis CPS transcripts are present in much lower quantities than those of KS transcripts, indicating that CPS may act as a bottle-neck regulator functioning as a branch point in terpenoid biosynthesis, and committing to the synthesis of ent-kaurenoids and GAs.
